A KEGG organism pathway
Organism: Shewanella algae (Prokaryotes > Bacteria > other Gammaproteobacteria > Shewanella)
Genes are placed on KEGG's reference pathway by orthology. The organism may not use every step.
Only part of this genome's gene assignments is listed here.

## Reactions
3-Hydroxyanthranilate => Cinnavalininate. 2 3-Hydroxyanthranilate + 4 Oxygen <=> Cinnavalininate + 2 Superoxide + 2 Hydrogen peroxide + 2 H+ (R02670, EC 1.11.1.21). Catalysed by catalase-peroxidase: BS332_14690.
2-Oxoadipate => Glutaryl-CoA. 2-Oxoadipate + CoA + NAD+ <=> Glutaryl-CoA + CO2 + NADH + H+ (R01933, EC 1.2.1.-). Catalysed by dihydrolipoyl dehydrogenase: BS332_09665; 2-oxoglutarate dehydrogenase E2 component (dihydrolipoamide succinyltransferase): BS332_20910.
Glutaryl-CoA => Crotonoyl-CoA. Glutaryl-CoA + Electron-transferring flavoprotein <=> Crotonoyl-CoA + Reduced electron-transferring flavoprotein + CO2 (R02488, EC 1.3.8.6). Catalysed by glutaryl-CoA dehydrogenase: BS332_02170.
Crotonoyl-CoA => (S)-3-Hydroxybutanoyl-CoA. (S)-3-Hydroxybutanoyl-CoA <=> Crotonoyl-CoA + H2O (R03026, EC 4.2.1.17). Catalysed by 3-hydroxyacyl-CoA dehydrogenase / enoyl-CoA hydratase / 3-hydroxybutyryl-CoA epimerase / enoyl-CoA isomerase: BS332_07200.
(S)-3-Hydroxybutanoyl-CoA => Acetoacetyl-CoA. (S)-3-Hydroxybutanoyl-CoA + NAD+ <=> Acetoacetyl-CoA + NADH + H+ (R01975, EC 1.1.1.35). Catalysed by 3-hydroxyacyl-CoA dehydrogenase / enoyl-CoA hydratase / 3-hydroxybutyryl-CoA epimerase / enoyl-CoA isomerase: BS332_07200.
Acetoacetyl-CoA => Acetyl-CoA. 2 Acetyl-CoA <=> CoA + Acetoacetyl-CoA (R00238, EC 2.3.1.9). Catalysed by acetyl-CoA C-acetyltransferase: BS332_15090.

The pathway described above: Tryptophan metabolism - Shewanella algae
KEGG pathway salg00380
Class: Metabolism > Amino acid metabolism
